Lipoprotein biosynthesis (N-acyl transfer) in Chlorobaculum thiosulfatiphilum

Class: Protein modification. Proteins placed by automatic annotation (unreviewed entries).

Member: apolipoprotein N-acyltransferase (EC 2.3.1.269). Genes: lnt (FGF66_09345, A0A5C4S549)
  N-terminal S-1,2-diacyl-sn-glyceryl-L-cysteinyl-[lipoprotein] + a glycerophospholipid = N-acyl-S-1,2-diacyl-sn-glyceryl-L-cysteinyl-[lipoprotein] + a 2-acyl-sn-glycero-3-phospholipid + H(+) [RHEA:48228]
